# Purine metabolism - Acidovorax ebreus
KEGG pathway dia00230
Organism: Acidovorax ebreus (Prokaryotes > Bacteria > Betaproteobacteria > Diaphorobacter)
The steps and any description are KEGG's general ones. This genome's genes are matched to them by orthology.
Class: Metabolism > Nucleotide metabolism

[De novo purine biosynthesis, PRPP + glutamine => IMP (module M00048, complete in this genome)]
1. 5-Phospho-alpha-D-ribose 1-diphosphate + L-Glutamine => 5-Phosphoribosylamine. 5-Phosphoribosylamine + Diphosphate + L-Glutamate <=> L-Glutamine + 5-Phospho-alpha-D-ribose 1-diphosphate + H2O (R01072, EC 2.4.2.14). Catalysed by amidophosphoribosyltransferase: Dtpsy_2226.
2. 5-Phosphoribosylamine => 5'-Phosphoribosylglycinamide. ATP + 5-Phosphoribosylamine + Glycine <=> ADP + Orthophosphate + 5'-Phosphoribosylglycinamide (R04144, EC 6.3.4.13). Catalysed by phosphoribosylamine---glycine ligase: Dtpsy_1704.
3. 5'-Phosphoribosylglycinamide => 5'-Phosphoribosyl-N-formylglycinamide. 10-Formyltetrahydrofolate + 5'-Phosphoribosylglycinamide <=> Tetrahydrofolate + 5'-Phosphoribosyl-N-formylglycinamide (R04325, EC 2.1.2.2). Catalysed by phosphoribosylglycinamide formyltransferase 1: Dtpsy_2729.
4. 5'-Phosphoribosyl-N-formylglycinamide => 2-(Formamido)-N1-(5'-phosphoribosyl)acetamidine. ATP + 5'-Phosphoribosyl-N-formylglycinamide + L-Glutamine + H2O <=> ADP + Orthophosphate + 2-(Formamido)-N1-(5'-phosphoribosyl)acetamidine + L-Glutamate (R04463, EC 6.3.5.3). Catalysed by phosphoribosylformylglycinamidine synthase: Dtpsy_1582.
5. 2-(Formamido)-N1-(5'-phosphoribosyl)acetamidine => Aminoimidazole ribotide. ATP + 2-(Formamido)-N1-(5'-phosphoribosyl)acetamidine <=> ADP + Orthophosphate + Aminoimidazole ribotide (R04208, EC 6.3.3.1). Catalysed by phosphoribosylformylglycinamidine cyclo-ligase: Dtpsy_2421.
6. Aminoimidazole ribotide => 5-Carboxyamino-1-(5-phospho-D-ribosyl)imidazole. ATP + Aminoimidazole ribotide + HCO3- <=> ADP + Orthophosphate + 5-Carboxyamino-1-(5-phospho-D-ribosyl)imidazole (R07404, EC 6.3.4.18). Catalysed by 5-(carboxyamino)imidazole ribonucleotide synthase: Dtpsy_3283.
7. 5-Carboxyamino-1-(5-phospho-D-ribosyl)imidazole <=> 1-(5-Phospho-D-ribosyl)-5-amino-4-imidazolecarboxylate (R07405, EC 5.4.99.18). Catalysed by 5-(carboxyamino)imidazole ribonucleotide mutase: Dtpsy_3282.
8. 1-(5-Phospho-D-ribosyl)-5-amino-4-imidazolecarboxylate <=> 1-(5'-Phosphoribosyl)-5-amino-4-(N-succinocarboxamide)-imidazole. ATP + 1-(5-Phospho-D-ribosyl)-5-amino-4-imidazolecarboxylate + L-Aspartate <=> ADP + Orthophosphate + 1-(5'-Phosphoribosyl)-5-amino-4-(N-succinocarboxamide)-imidazole (R04591, EC 6.3.2.6). Catalysed by phosphoribosylaminoimidazole-succinocarboxamide synthase: Dtpsy_3276.
9. 1-(5'-Phosphoribosyl)-5-amino-4-(N-succinocarboxamide)-imidazole <=> 1-(5'-Phosphoribosyl)-5-amino-4-imidazolecarboxamide. 1-(5'-Phosphoribosyl)-5-amino-4-(N-succinocarboxamide)-imidazole <=> Fumarate + 1-(5'-Phosphoribosyl)-5-amino-4-imidazolecarboxamide (R04559, EC 4.3.2.2). Catalysed by adenylosuccinate lyase: Dtpsy_3376.
10. 1-(5'-Phosphoribosyl)-5-amino-4-imidazolecarboxamide => 1-(5'-Phosphoribosyl)-5-formamido-4-imidazolecarboxamide. 10-Formyltetrahydrofolate + 1-(5'-Phosphoribosyl)-5-amino-4-imidazolecarboxamide <=> Tetrahydrofolate + 1-(5'-Phosphoribosyl)-5-formamido-4-imidazolecarboxamide (R04560, EC 2.1.2.3). Catalysed by phosphoribosylaminoimidazolecarboxamide formyltransferase / IMP cyclohydrolase: Dtpsy_2907.
11. 1-(5'-Phosphoribosyl)-5-formamido-4-imidazolecarboxamide <=> IMP. IMP + H2O <=> 1-(5'-Phosphoribosyl)-5-formamido-4-imidazolecarboxamide (R01127, EC 3.5.4.10). Catalysed by phosphoribosylaminoimidazolecarboxamide formyltransferase / IMP cyclohydrolase: Dtpsy_2907.

[Adenine ribonucleotide degradation, AMP => Urate (module M00958, complete in this genome)]
1. AMP => IMP. Reaction R00181. No gene is listed for this step.
2. IMP => Inosine. IMP + H2O <=> Inosine + Orthophosphate (R01126, EC 3.1.3.5). Catalysed by 5'-nucleotidase: Dtpsy_0641; 5'/3'-nucleotidase: Dtpsy_1080; 5'-nucleotidase / UDP-sugar diphosphatase: Dtpsy_0670.
3. From the substrate of step 1: AMP => Adenosine. AMP + H2O <=> Adenosine + Orthophosphate (R00183, EC 3.1.3.5). Catalysed by 5'-nucleotidase: Dtpsy_0641; 5'/3'-nucleotidase: Dtpsy_1080; 5'-nucleotidase / UDP-sugar diphosphatase: Dtpsy_0670.
4. Adenosine => Inosine. Adenosine + H2O <=> Inosine + Ammonia (R01560, EC 3.5.4.4). Catalysed by purine-nucleoside/S-methyl-5'-thioadenosine phosphorylase / adenosine deaminase: Dtpsy_1679.
5. Inosine <=> Hypoxanthine. Inosine + Orthophosphate <=> Hypoxanthine + alpha-D-Ribose 1-phosphate (R01863, EC 2.4.2.1). Catalysed by purine-nucleoside/S-methyl-5'-thioadenosine phosphorylase / adenosine deaminase: Dtpsy_1679; purine/pyrimidine-nucleoside phosphorylase: Dtpsy_2232.
6. Hypoxanthine => Xanthine. Hypoxanthine + NAD+ + H2O <=> Xanthine + NADH + H+ (R01768, EC 1.17.1.4). Catalysed by xanthine dehydrogenase small subunit: Dtpsy_2448; xanthine dehydrogenase large subunit: Dtpsy_2449.
7. Xanthine => Urate. Xanthine + NAD+ + H2O <=> Urate + NADH + H+ (R02103, EC 1.17.1.4). Catalysed by xanthine dehydrogenase small subunit: Dtpsy_2448; xanthine dehydrogenase large subunit: Dtpsy_2449.

[Guanine ribonucleotide biosynthesis, IMP => GDP,GTP (module M00050, complete in this genome)]
1. IMP => Xanthosine 5'-phosphate. IMP + NAD+ + H2O <=> Xanthosine 5'-phosphate + NADH + H+ (R01130, EC 1.1.1.205). Catalysed by IMP dehydrogenase: Dtpsy_1260.
2. Xanthosine 5'-phosphate => GMP. ATP + Xanthosine 5'-phosphate + Ammonia <=> AMP + Diphosphate + GMP (R01230, EC 6.3.5.2). Catalysed by GMP synthase (glutamine-hydrolysing): Dtpsy_1261. Alternatively: ATP + Xanthosine 5'-phosphate + L-Glutamine + H2O <=> AMP + Diphosphate + GMP + L-Glutamate (R01231, EC 6.3.5.2). Catalysed by GMP synthase (glutamine-hydrolysing): Dtpsy_1261.
3. GMP <=> GDP. ATP + GMP <=> ADP + GDP (R00332, EC 2.7.4.8). Catalysed by guanylate kinase: Dtpsy_0862.
4. GDP <=> GTP. ATP + GDP <=> ADP + GTP (R00330, EC 2.7.4.6). Catalysed by nucleoside-diphosphate kinase: Dtpsy_1086.

[Adenine ribonucleotide biosynthesis, IMP => ADP,ATP (module M00049, complete in this genome)]
1. IMP => N6-(1,2-Dicarboxyethyl)-AMP. GTP + IMP + L-Aspartate <=> GDP + Orthophosphate + N6-(1,2-Dicarboxyethyl)-AMP (R01135, EC 6.3.4.4). Catalysed by adenylosuccinate synthase: Dtpsy_1101.
2. N6-(1,2-Dicarboxyethyl)-AMP => AMP. N6-(1,2-Dicarboxyethyl)-AMP <=> Fumarate + AMP (R01083, EC 4.3.2.2). Catalysed by adenylosuccinate lyase: Dtpsy_3376.
3. AMP <=> ADP. ATP + AMP <=> 2 ADP (R00127, EC 2.7.4.3). Catalysed by adenylate kinase: Dtpsy_1551.
4. ADP <=> ATP. ATP + NDP <=> ADP + Nucleoside triphosphate (R00331, EC 2.7.4.6). Catalysed by nucleoside-diphosphate kinase: Dtpsy_1086.

[Deoxyribonucleotide biosynthesis, ADP/GDP/CDP/UDP => dATP/dGTP/dCTP/dUTP (module M00053, complete in this genome)]
1. ADP => dADP. dADP + Thioredoxin disulfide + H2O <=> Thioredoxin + ADP (R02017, EC 1.17.4.1). Catalysed by ribonucleoside-diphosphate reductase alpha chain: Dtpsy_0422, Dtpsy_2942; ribonucleoside-diphosphate reductase beta chain: Dtpsy_2943.
2. dADP <=> dATP. ATP + dADP <=> ADP + dATP (R01137, EC 2.7.4.6). Catalysed by nucleoside-diphosphate kinase: Dtpsy_1086.
3. New starting compound: GDP => dGDP. dGDP + Thioredoxin disulfide + H2O <=> GDP + Thioredoxin (R02019, EC 1.17.4.1). Catalysed by ribonucleoside-diphosphate reductase alpha chain: Dtpsy_0422, Dtpsy_2942; ribonucleoside-diphosphate reductase beta chain: Dtpsy_2943.
4. dGDP <=> dGTP. ATP + dGDP <=> ADP + dGTP (R01857, EC 2.7.4.6). Catalysed by nucleoside-diphosphate kinase: Dtpsy_1086.
5. New starting compound: CDP => dCDP. dCDP + Thioredoxin disulfide + H2O <=> Thioredoxin + CDP (R02024, EC 1.17.4.1). Catalysed by ribonucleoside-diphosphate reductase alpha chain: Dtpsy_0422, Dtpsy_2942; ribonucleoside-diphosphate reductase beta chain: Dtpsy_2943.
6. dCDP => dCTP. ATP + dCDP <=> ADP + dCTP (R02326, EC 2.7.4.6). Catalysed by nucleoside-diphosphate kinase: Dtpsy_1086.
7. New starting compound: UDP => dUDP. dUDP + Thioredoxin disulfide + H2O <=> Thioredoxin + UDP (R02018, EC 1.17.4.1). Catalysed by ribonucleoside-diphosphate reductase alpha chain: Dtpsy_0422, Dtpsy_2942; ribonucleoside-diphosphate reductase beta chain: Dtpsy_2943.
8. dUDP => dUTP. ATP + dUDP <=> ADP + dUTP (R02331, EC 2.7.4.6). Catalysed by nucleoside-diphosphate kinase: Dtpsy_1086.

[Guanine ribonucleotide degradation, GMP => Urate (module M00959, complete in this genome)]
1. GMP => Guanosine. GMP + H2O <=> Guanosine + Orthophosphate (R01227, EC 3.1.3.5). Catalysed by 5'-nucleotidase: Dtpsy_0641; 5'/3'-nucleotidase: Dtpsy_1080; 5'-nucleotidase / UDP-sugar diphosphatase: Dtpsy_0670.
2. Guanosine <=> Guanine. Guanosine + Orthophosphate <=> Guanine + alpha-D-Ribose 1-phosphate (R02147, EC 2.4.2.1). Catalysed by purine-nucleoside/S-methyl-5'-thioadenosine phosphorylase / adenosine deaminase: Dtpsy_1679; purine/pyrimidine-nucleoside phosphorylase: Dtpsy_2232.
3. Guanine => Xanthine. Guanine + H2O <=> Xanthine + Ammonia (R01676, EC 3.5.4.3). Catalysed by guanine deaminase: Dtpsy_1049.
4. Xanthine => Urate. Reaction R02103 (Dtpsy_2448, Dtpsy_2449), as in step 7 of module M00958.

[Purine degradation, xanthine => urea (module M00546, partly present)]
1. Xanthine => Urate. Reaction R02103 (Dtpsy_2448, Dtpsy_2449), as in step 7 of module M00958.
2. Urate => 5-Hydroxyisourate. Urate + NADH + H+ + Oxygen <=> 5-Hydroxyisourate + NAD+ + H2O (R09514, EC 1.14.13.113). Catalysed by FAD-dependent urate hydroxylase: Dtpsy_3157.
3. 5-Hydroxyisourate => 5-Hydroxy-2-oxo-4-ureido-2,5-dihydro-1H-imidazole-5-carboxylate. 5-Hydroxyisourate + H2O <=> 5-Hydroxy-2-oxo-4-ureido-2,5-dihydro-1H-imidazole-5-carboxylate (R06601, EC 3.5.2.17). Catalysed by 5-hydroxyisourate hydrolase: Dtpsy_1043.
4. 5-Hydroxy-2-oxo-4-ureido-2,5-dihydro-1H-imidazole-5-carboxylate => (S)-Allantoin. Reaction R06604. No gene is listed for this step.
5. (S)-Allantoin <=> Allantoate. (S)-Allantoin + H2O <=> Allantoate (R02425, EC 3.5.2.5). Catalysed by allantoinase: Dtpsy_1037.
6. Allantoate <=> Urea. Reaction R02422. No gene is listed for this step.

[Further reactions]
- D-Ribose 5-phosphate => 5-Phospho-alpha-D-ribose 1-diphosphate. ATP + D-Ribose 5-phosphate <=> AMP + 5-Phospho-alpha-D-ribose 1-diphosphate (R01049, EC 2.7.6.1). Catalysed by ribose-phosphate pyrophosphokinase: Dtpsy_0824.
- 1-(5'-Phosphoribosyl)-5-amino-4-imidazolecarboxamide <=> 5-Amino-4-imidazolecarboxyamide. 1-(5'-Phosphoribosyl)-5-amino-4-imidazolecarboxamide + Diphosphate <=> 5-Amino-4-imidazolecarboxyamide + 5-Phospho-alpha-D-ribose 1-diphosphate (R04378, EC 2.4.2.7). Catalysed by adenine phosphoribosyltransferase: Dtpsy_3492.
- AMP => Adenine. AMP + H2O <=> Adenine + D-Ribose 5-phosphate (R00182, EC 3.2.2.4). Catalysed by AMP nucleosidase: Dtpsy_0485.
- Adenine => Hypoxanthine. Adenine + H2O <=> Hypoxanthine + Ammonia (R01244, EC 3.5.4.2). Catalysed by adenine deaminase: Dtpsy_2442.
- dAMP <=> dADP. ATP + dAMP <=> ADP + dADP (R01547, EC 2.7.4.3). Catalysed by adenylate kinase: Dtpsy_1551.
- dAMP <=> Deoxyadenosine. dAMP + H2O <=> Deoxyadenosine + Orthophosphate (R02088, EC 3.1.3.5). Catalysed by 5'-nucleotidase: Dtpsy_0641; 5'/3'-nucleotidase: Dtpsy_1080; 5'-nucleotidase / UDP-sugar diphosphatase: Dtpsy_0670.
- AMP <=> Adenine. AMP + Diphosphate <=> Adenine + 5-Phospho-alpha-D-ribose 1-diphosphate (R00190, EC 2.4.2.7). Catalysed by adenine phosphoribosyltransferase: Dtpsy_3492.
- Adenosine <=> AMP. ATP + Adenosine <=> ADP + AMP (R00185, EC 2.7.1.20). Catalysed by adenosine kinase: Dtpsy_2945.
- Adenosine <=> Adenine. Adenosine + Orthophosphate <=> Adenine + alpha-D-Ribose 1-phosphate (R01561, EC 2.4.2.1). Catalysed by purine-nucleoside/S-methyl-5'-thioadenosine phosphorylase / adenosine deaminase: Dtpsy_1679; purine/pyrimidine-nucleoside phosphorylase: Dtpsy_2232.
- Xanthosine 5'-phosphate => Xanthosine. Xanthosine 5'-phosphate + H2O <=> Xanthosine + Orthophosphate (R02719, EC 3.1.3.5). Catalysed by 5'-nucleotidase: Dtpsy_0641; 5'/3'-nucleotidase: Dtpsy_1080; 5'-nucleotidase / UDP-sugar diphosphatase: Dtpsy_0670.
- Xanthosine <=> Xanthine. Xanthosine + Orthophosphate <=> Xanthine + alpha-D-Ribose 1-phosphate (R02297, EC 2.4.2.1). Catalysed by purine/pyrimidine-nucleoside phosphorylase: Dtpsy_2232.
- P1,P4-Bis(5'-adenosyl)tetraphosphate => ADP. P1,P4-Bis(5'-adenosyl)tetraphosphate + H2O <=> 2 ADP (R00125, EC 3.6.1.41). Catalysed by bis(5'-nucleosyl)-tetraphosphatase (symmetrical): Dtpsy_1064.
- ATP => dATP. ATP + Formate <=> dATP + CO2 + H2O (R11634, EC 1.1.98.6). Catalysed by ribonucleoside-triphosphate reductase (formate): Dtpsy_0106.
- GMP => IMP. IMP + Ammonia + NADP+ <=> GMP + NADPH + H+ (R01134, EC 1.7.1.7). Catalysed by GMP reductase: Dtpsy_2679.
- dGTP => dGMP. dGTP + H2O <=> dGMP + Diphosphate (R01855, EC 3.6.1.-). Catalysed by XTP/dITP diphosphohydrolase: Dtpsy_0857.
- dGMP <=> Deoxyguanosine. dGMP + H2O <=> Deoxyguanosine + Orthophosphate (R01968, EC 3.1.3.5). Catalysed by 5'-nucleotidase: Dtpsy_0641; 5'/3'-nucleotidase: Dtpsy_1080; 5'-nucleotidase / UDP-sugar diphosphatase: Dtpsy_0670.
- dGMP <=> dGDP. ATP + dGMP <=> ADP + dGDP (R02090, EC 2.7.4.8). Catalysed by guanylate kinase: Dtpsy_0862.
- N6-Succino-2-amino-2'-deoxyadenylate => dZMP. N6-Succino-2-amino-2'-deoxyadenylate <=> dZMP + Fumarate (R12851, EC 4.3.2.2). Catalysed by adenylosuccinate lyase: Dtpsy_3376.
- dZMP => dZDP. dZMP + ATP <=> dZDP + ADP (R12852, EC 2.7.4.8). Catalysed by guanylate kinase: Dtpsy_0862.
- dZDP => dZTP. dZDP + ATP <=> dZTP + ADP (R12853, EC 2.7.4.6). Catalysed by nucleoside-diphosphate kinase: Dtpsy_1086.
- dGTP => Deoxyguanosine. dGTP + H2O <=> Deoxyguanosine + Triphosphate (R01856, EC 3.1.5.1). Catalysed by dGTPase: Dtpsy_0705.
- GTP => Guanosine 3'-diphosphate 5'-triphosphate. ATP + GTP <=> AMP + Guanosine 3'-diphosphate 5'-triphosphate (R00429, EC 2.7.6.5). Catalysed by GTP pyrophosphokinase: Dtpsy_2496; GTP diphosphokinase / guanosine-3',5'-bis(diphosphate) 3'-diphosphatase: Dtpsy_0864; GTP pyrophosphokinase: Dtpsy_1885.
- Guanosine 3'-diphosphate 5'-triphosphate <=> Guanosine 3',5'-bis(diphosphate). Guanosine 3'-diphosphate 5'-triphosphate + H2O <=> Guanosine 3',5'-bis(diphosphate) + Orthophosphate (R03409, EC 3.6.1.11, 3.6.1.40). Catalysed by exopolyphosphatase / guanosine-5'-triphosphate,3'-diphosphate pyrophosphatase: Dtpsy_1483.
- Guanosine 3',5'-bis(diphosphate) <=> GDP. Guanosine 3',5'-bis(diphosphate) + H2O <=> GDP + Diphosphate (R00336, EC 3.1.7.2). Catalysed by GTP diphosphokinase / guanosine-3',5'-bis(diphosphate) 3'-diphosphatase: Dtpsy_0864.
- GTP => dGTP. GTP + Formate <=> dGTP + CO2 + H2O (R11633, EC 1.1.98.6). Catalysed by ribonucleoside-triphosphate reductase (formate): Dtpsy_0106.
- IDP <=> ITP. ATP + IDP <=> ADP + ITP (R00722, EC 2.7.4.6). Catalysed by nucleoside-diphosphate kinase: Dtpsy_1086.
- ITP => IMP. ITP + H2O <=> IMP + Diphosphate (R00720, EC 3.6.1.66). Catalysed by XTP/dITP diphosphohydrolase: Dtpsy_0857.
- XTP => Xanthosine 5'-phosphate. XTP + H2O <=> Xanthosine 5'-phosphate + Diphosphate (R02720, EC 3.6.1.66). Catalysed by XTP/dITP diphosphohydrolase: Dtpsy_0857.
- dIDP <=> dITP. ATP + dIDP <=> ADP + dITP (R03530, EC 2.7.4.6). Catalysed by nucleoside-diphosphate kinase: Dtpsy_1086.
- dITP => 2'-Deoxyinosine 5'-phosphate. dITP + H2O <=> 2'-Deoxyinosine 5'-phosphate + Diphosphate (R03531, EC 3.6.1.66). Catalysed by XTP/dITP diphosphohydrolase: Dtpsy_0857.
- 2',3'-Cyclic AMP => 3'-AMP. 2',3'-Cyclic AMP + H2O <=> 3'-AMP (R03537, EC 3.1.4.16). Catalysed by 2',3'-cyclic-nucleotide 2'-phosphodiesterase / 3'-nucleotidase: Dtpsy_2780.
- 3'-AMP => Adenosine. 3'-AMP + H2O <=> Adenosine + Orthophosphate (R01562, EC 3.1.3.6). Catalysed by 2',3'-cyclic-nucleotide 2'-phosphodiesterase / 3'-nucleotidase: Dtpsy_2780; 5'/3'-nucleotidase: Dtpsy_1080.
- 2',3'-Cyclic GMP => Guanosine 3'-phosphate. 2',3'-Cyclic GMP + H2O <=> Guanosine 3'-phosphate (R05135, EC 3.1.4.16). Catalysed by 2',3'-cyclic-nucleotide 2'-phosphodiesterase / 3'-nucleotidase: Dtpsy_2780.
- Guanosine 3'-phosphate => Guanosine. Guanosine 3'-phosphate + H2O <=> Guanosine + Orthophosphate (R02148, EC 3.1.3.6). Catalysed by 2',3'-cyclic-nucleotide 2'-phosphodiesterase / 3'-nucleotidase: Dtpsy_2780; 5'/3'-nucleotidase: Dtpsy_1080.
- Sulfate => Adenylyl sulfate. ATP + Sulfate <=> Diphosphate + Adenylyl sulfate (R00529, EC 2.7.7.4). Catalysed by sulfate adenylyltransferase subunit 1: Dtpsy_1931; sulfate adenylyltransferase subunit 2: Dtpsy_1930.

[Compounds on the reference map, across all species]
ATP; ADP; CO2; Ammonia; AMP; GDP; Glycine; DNA; GTP; RNA; Glyoxylate; 3'-Phosphoadenylyl sulfate; Adenosine 3',5'-bisphosphate; Sulfate; L-Glutamine; ITP; Urea; IDP; D-Ribose 5-phosphate; 5-Phospho-alpha-D-ribose 1-diphosphate; IMP; dATP; GMP; Adenine; Carbamoyl phosphate; dADP; Oxalate; Adenosine; Adenylyl sulfate; Guanine; Hypoxanthine; dGTP; HCO3-; Inosine; ADP-ribose; Deoxyguanosine; dAMP; dGDP; dGMP; Urate; Xanthine; Guanosine; Allantoate; Deoxyadenosine; 3',5'-Cyclic AMP; (S)-Ureidoglycolate; alpha-D-Ribose 1-phosphate; Xanthosine 5'-phosphate; XTP; Oxalureate; 3',5'-Cyclic GMP; Guanosine 3',5'-bis(diphosphate); P1,P4-Bis(5'-adenosyl)tetraphosphate; P1,P4-Bis(5'-guanosyl) tetraphosphate; dIDP; dITP; 3'-AMP; Oxamate; Xanthosine; (S)-Ureidoglycine; (R)(-)-Allantoin; (S)-Allantoin; 2',3'-Cyclic AMP; N-Formiminoglycine; 5-Phosphoribosylamine; Aminoimidazole ribotide; Adenosine tetraphosphate; Inosine 5'-tetraphosphate; N6-(1,2-Dicarboxyethyl)-AMP; 5'-Phosphoribosylglycinamide; 5-Amino-4-imidazolecarboxyamide; 5'-Phosphoribosyl-N-formylglycinamide; P1,P4-Bis(5'-xanthosyl) tetraphosphate; Guanosine 3'-diphosphate 5'-triphosphate; 2-(Formamido)-N1-(5'-phosphoribosyl)acetamidine; 1-(5'-Phosphoribosyl)-5-amino-4-imidazolecarboxamide; 1-(5'-Phosphoribosyl)-5-formamido-4-imidazolecarboxamide; 1-(5-Phospho-D-ribosyl)-5-amino-4-imidazolecarboxylate; 1-(5'-Phosphoribosyl)-5-amino-4-(N-succinocarboxamide)-imidazole; 5-Aminoimidazole; Deoxyinosine; Urate-3-ribonucleoside; 5-Ureido-4-imidazole carboxylate; 5-Amino-4-imidazole carboxylate; Acetyl adenylate; Guanosine 3'-phosphate; 2',3'-Cyclic GMP; Imidazolone; 2'-Deoxyinosine 5'-phosphate; P1,P3-Bis(5'-adenosyl) triphosphate; 5'-Benzoylphosphoadenosine; 5'-Butyrylphosphoinosine; 5-Hydroxyisourate; 5-Hydroxy-2-oxo-4-ureido-2,5-dihydro-1H-imidazole-5-carboxylate; 5-Carboxyamino-1-(5-phospho-D-ribosyl)imidazole; N6-Succino-2-amino-2'-deoxyadenylate; dZMP; dZDP; dZTP; 8-Hydroxyadenine; 2,8-Dihydroxyadenine

[Modules complete in this genome]
- De novo purine biosynthesis, PRPP + glutamine => IMP (M00048)
- Adenine ribonucleotide biosynthesis, IMP => ADP,ATP (M00049)
- Guanine ribonucleotide biosynthesis, IMP => GDP,GTP (M00050)
- Deoxyribonucleotide biosynthesis, ADP/GDP/CDP/UDP => dATP/dGTP/dCTP/dUTP (M00053)
- PRPP biosynthesis, ribose-5P => PRPP (M00005)
- Guanine ribonucleotide degradation, GMP => Urate (M00959)
- Adenine ribonucleotide degradation, AMP => Urate (M00958)

[Related pathways]
- Pentose phosphate pathway; Arginine biosynthesis; Alanine, aspartate and glutamate metabolism; Glycine, serine and threonine metabolism; Histidine metabolism; Glyoxylate and dicarboxylate metabolism; Thiamine metabolism; Riboflavin metabolism; Folate biosynthesis
